A KEGG organism pathway
Organism: Arthrobacter jinronghuae (Prokaryotes > Bacteria > Actinomycetota > Arthrobacter)
Projected from a reference pathway through KEGG orthologs, so not all of it need apply to this organism.
Only part of this genome's gene assignments is listed here.

Reaction sequence 1
(1) L-Glutamyl-tRNA(Glu) => (S)-4-Amino-5-oxopentanoate. L-Glutamyl-tRNA(Glu) + NADPH + H+ <=> (S)-4-Amino-5-oxopentanoate + tRNA(Glu) + NADP+ (R04109, EC 1.2.1.70). Catalysed by glutamyl-tRNA reductase: N2K98_12575.
(2) (S)-4-Amino-5-oxopentanoate => 5-Aminolevulinate. 5-Aminolevulinate <=> (S)-4-Amino-5-oxopentanoate (R02272, EC 5.4.3.8). Catalysed by glutamate-1-semialdehyde 2,1-aminomutase: hemL (N2K98_12535).
(3) 5-Aminolevulinate => Porphobilinogen. 2 5-Aminolevulinate <=> Porphobilinogen + 2 H2O (R00036, EC 4.2.1.24). Catalysed by porphobilinogen synthase: hemB (N2K98_12540).
(4) Porphobilinogen => Hydroxymethylbilane. 4 Porphobilinogen + H2O <=> Hydroxymethylbilane + 4 Ammonia (R00084, EC 2.5.1.61). Catalysed by hydroxymethylbilane synthase: hemC (N2K98_12550).
(5) Hydroxymethylbilane => Uroporphyrinogen III. Hydroxymethylbilane <=> Uroporphyrinogen III + H2O (R03165, EC 4.2.1.75). Catalysed by uroporphyrinogen III methyltransferase / synthase: N2K98_12545.
(6) Uroporphyrinogen III => Coproporphyrinogen III. Uroporphyrinogen III <=> Coproporphyrinogen III + 4 CO2 (R03197, EC 4.1.1.37). Catalysed by uroporphyrinogen decarboxylase: hemE (N2K98_12570).
(7) Coproporphyrinogen III => Coproporphyrin III. Coproporphyrinogen III + 3 Oxygen <=> Coproporphyrin III + 3 Hydrogen peroxide (R04178, EC 1.3.3.15). Catalysed by protoporphyrinogen/coproporphyrinogen III oxidase: hemG (N2K98_12565).
(8) Coproporphyrin III => Fe-coproporphyrin III. Fe-coproporphyrin III + 2 H+ <=> Coproporphyrin III + Fe2+ (R11329, EC 4.99.1.9). Catalysed by protoporphyrin/coproporphyrin ferrochelatase: N2K98_12555.
(9) Fe-coproporphyrin III => Heme. Fe-coproporphyrin III + 2 Hydrogen peroxide <=> Heme + 2 CO2 + 4 H2O (R11522, EC 1.3.98.5). Catalysed by hydrogen peroxide-dependent heme synthase: N2K98_12560.

Reaction sequence 2 (genes listed for only part of it)
(1) L-Glutamate => L-Glutamyl-tRNA(Glu). tRNA(Glu) + L-Glutamate + ATP <=> L-Glutamyl-tRNA(Glu) + Diphosphate + AMP (R05578, EC 6.1.1.17). Catalysed by glutamyl-tRNA synthetase: gluQRS (N2K98_03120), gltX (N2K98_11255).
(2) L-Glutamyl-tRNA(Glu) => (S)-4-Amino-5-oxopentanoate. Reaction R04109 (N2K98_12575), as in step 1 of reaction sequence 1.
(3) (S)-4-Amino-5-oxopentanoate => 5-Aminolevulinate. Reaction R02272 (hemL), as in step 2 of reaction sequence 1.
(4) 5-Aminolevulinate => Porphobilinogen. Reaction R00036 (hemB), as in step 3 of reaction sequence 1.
(5) Porphobilinogen => Hydroxymethylbilane. Reaction R00084 (hemC), as in step 4 of reaction sequence 1.
(6) Hydroxymethylbilane => Uroporphyrinogen III. Reaction R03165 (N2K98_12545), as in step 5 of reaction sequence 1.
(7) Uroporphyrinogen III => Coproporphyrinogen III. Reaction R03197 (hemE), as in step 6 of reaction sequence 1.
(8) Coproporphyrinogen III => Protoporphyrinogen IX. Reaction R03220 or R06895.
(9) Protoporphyrinogen IX => Protoporphyrin. Protoporphyrinogen IX + 3 Oxygen <=> Protoporphyrin + 3 Hydrogen peroxide (R03222, EC 1.3.3.4). Catalysed by protoporphyrinogen/coproporphyrinogen III oxidase: hemG.
(10) Protoporphyrin => Heme. Protoporphyrin + Fe2+ <=> Heme + 2 H+ (R00310, EC 4.98.1.1). Catalysed by protoporphyrin/coproporphyrin ferrochelatase: N2K98_12555.

Further reactions
  Uroporphyrinogen III => Precorrin 2. 2 S-Adenosyl-L-methionine + Uroporphyrinogen III <=> 2 S-Adenosyl-L-homocysteine + Precorrin 2 (R03194, EC 2.1.1.107). Catalysed by uroporphyrinogen III methyltransferase / synthase: N2K98_12545.
  N1-(5-Phospho-alpha-D-ribosyl)-5,6-dimethylbenzimidazole => alpha-Ribazole. N1-(5-Phospho-alpha-D-ribosyl)-5,6-dimethylbenzimidazole + H2O <=> alpha-Ribazole + Orthophosphate (R04594, EC 3.1.3.73). Catalysed by ribonuclease H / adenosylcobalamin/alpha-ribazole phosphatase: N2K98_10810.
  Uroporphyrinogen I => Coproporphyrinogen I. Uroporphyrinogen I <=> Coproporphyrinogen I + 4 CO2 (R04972, EC 4.1.1.37). Catalysed by uroporphyrinogen decarboxylase: hemE.
  Heme => Heme O. Heme + H2O + trans,trans-Farnesyl diphosphate <=> Heme O + Diphosphate (R07411, EC 2.5.1.141). Catalysed by heme o synthase: N2K98_08985.
  Heme O => Heme A. Heme O + H2O + 2 Acceptor <=> Heme A + 2 Reduced acceptor (R07412, EC 1.17.99.9). Catalysed by heme a synthase: N2K98_08990.

This pathway is Porphyrin metabolism - Arthrobacter jinronghuae.
KEGG pathway ajr00860
Class: Metabolism > Metabolism of cofactors and vitamins

Modules complete in this genome
  Heme biosynthesis, bacteria, glutamyl-tRNA => coproporphyrin III => heme (M00926)
